NAD(+) biosynthesis in Kaistella flava (ex Peng et al. 2021)

Class: Cofactor biosynthesis. Proteins placed by automatic annotation (unreviewed entries).

Sub-pathway: iminoaspartate from L-aspartate (dehydrogenase route)
Step 1 of 1: aspartate dehydrogenase (EC 1.4.1.21). Genes: nadX (Q73A0000_08730, A0A7M2Y8M3)
  L-aspartate + NADP(+) + H2O = oxaloacetate + NH4(+) + NADPH + H(+) [RHEA:11784]
  L-aspartate + NAD(+) + H2O = oxaloacetate + NH4(+) + NADH + H(+) [RHEA:11788]
Step 1 of 1: aspartate dehydrogenase (EC 1.4.1.21). Genes: nadX (Q73A0000_08605, A0A7M2YAN9)
  L-aspartate + NAD(+) + H2O = oxaloacetate + NH4(+) + NADH + H(+) [RHEA:11788]
  L-aspartate + NADP(+) + H2O = oxaloacetate + NH4(+) + NADPH + H(+) [RHEA:11784]

Sub-pathway: iminoaspartate from L-aspartate (oxidase route)
Step 1 of 1: L-aspartate oxidase (EC 1.4.3.16). Genes: nadB (Q73A0000_11365, A0A7M2YB99)
  L-aspartate + O2 = iminosuccinate + H2O2 [RHEA:25876]

Sub-pathway: nicotinate D-ribonucleotide from nicotinate
Step 1 of 1: nicotinate phosphoribosyltransferase (EC 6.3.4.21). Genes: pncB (Q73A0000_10490, A0A7M2YAC2)
  5-phospho-alpha-D-ribose 1-diphosphate + nicotinate + ATP + H2O = nicotinate beta-D-ribonucleotide + ADP + phosphate + diphosphate [RHEA:36163]

Sub-pathway: quinolinate from iminoaspartate
Step 1 of 1: quinolinate synthase (EC 2.5.1.72). Genes: nadA (Q73A0000_09865, A0A7M2Y8T2)
  iminosuccinate + dihydroxyacetone phosphate = quinolinate + phosphate + 2 H2O + H(+) [RHEA:25888]

Sub-pathway: nicotinate D-ribonucleotide from quinolinate
Step 1 of 1: nicotinate-nucleotide diphosphorylase (carboxylating) (EC 2.4.2.19). Genes: nadC (Q73A0000_11375, A0A7M2Y9H4)
  nicotinate beta-D-ribonucleotide + CO2 + diphosphate = quinolinate + 5-phospho-alpha-D-ribose 1-diphosphate + 2 H(+) [RHEA:12733]

Sub-pathway: deamido-NAD(+) from nicotinate D-ribonucleotide
Step 1 of 1: nicotinate-nucleotide adenylyltransferase (EC 2.7.7.18). Genes: nadD (Q73A0000_10765, A0A7M2YAG7)
  nicotinate beta-D-ribonucleotide + ATP + H(+) = deamido-NAD(+) + diphosphate [RHEA:22860]

Sub-pathway: NAD(+) from deamido-NAD(+) (ammonia route)
Step 1 of 1: NAD(+) synthase (EC 6.3.1.5). Genes: nadE (Q73A0000_16065, A0A7M2YBY2)
  deamido-NAD(+) + NH4(+) + ATP = AMP + diphosphate + NAD(+) + H(+) [RHEA:21188]
